Amino sugar and nucleotide sugar metabolism - Mucilaginibacter xinganensis
KEGG pathway muc00520
Organism: Mucilaginibacter xinganensis (Prokaryotes > Bacteria > Bacteroidota > Mucilaginibacter)
Genes are placed on KEGG's reference pathway by orthology. The organism may not use every step.
Class: Metabolism > Glycan biosynthesis and metabolism

GDP-Man biosynthesis, Fru-6P => GDP-Man (module M01000, complete in this genome)
1. D-Fructose 6-phosphate <=> D-Mannose 6-phosphate. D-Mannose 6-phosphate <=> D-Fructose 6-phosphate (R00772, EC 5.3.1.8). Catalysed by mannose-6-phosphate isomerase: MuYL_1148, MuYL_1528.
2. D-Mannose 6-phosphate <=> D-Mannose 1-phosphate (R01818, EC 5.4.2.8). Catalysed by phosphomannomutase: MuYL_1855.
3. D-Mannose 1-phosphate <=> GDP-mannose. GTP + D-Mannose 1-phosphate <=> Diphosphate + GDP-mannose (R00885, EC 2.7.7.13). Catalysed by mannose-1-phosphate guanylyltransferase: MuYL_2942.

UDP-GlcA/GalA biosynthesis, UDP-Glc => UDP-GlcA => UDP-GalA (module M00999, complete in this genome)
1. UDP-glucose => UDP-glucuronate. UDP-glucose + H2O + 2 NAD+ <=> UDP-glucuronate + 2 NADH + 2 H+ (R00286, EC 1.1.1.22). Catalysed by UDPglucose 6-dehydrogenase: MuYL_0232.
2. UDP-glucuronate <=> UDP-D-galacturonate (R01385, EC 5.1.3.6). Catalysed by UDP-glucuronate 4-epimerase: MuYL_2866.

UDP-MurNAc biosynthesis, Fru-6P => UDP-MurNAc (module M00995, partly present)
1. D-Fructose 6-phosphate => D-Glucosamine 6-phosphate. L-Glutamine + D-Fructose 6-phosphate <=> L-Glutamate + D-Glucosamine 6-phosphate (R00768, EC 2.6.1.16). Catalysed by glutamine---fructose-6-phosphate transaminase (isomerizing): MuYL_0775, MuYL_2845.
2. D-Glucosamine 6-phosphate <=> alpha-D-Glucosamine 1-phosphate. Reaction R02060. No gene is listed for this step.
3. alpha-D-Glucosamine 1-phosphate => N-Acetyl-alpha-D-glucosamine 1-phosphate. Reaction R05332. No gene is listed for this step.
4. N-Acetyl-alpha-D-glucosamine 1-phosphate => UDP-N-acetyl-alpha-D-glucosamine. Reaction R00416. No gene is listed for this step.
5. UDP-N-acetyl-alpha-D-glucosamine => UDP-N-acetyl-3-(1-carboxyvinyl)-D-glucosamine. Phosphoenolpyruvate + UDP-N-acetyl-alpha-D-glucosamine <=> UDP-N-acetyl-3-(1-carboxyvinyl)-D-glucosamine + Orthophosphate (R00660, EC 2.5.1.7). Catalysed by UDP-N-acetylglucosamine 1-carboxyvinyltransferase: MuYL_1949.
6. UDP-N-acetyl-3-(1-carboxyvinyl)-D-glucosamine => UDP-N-acetylmuramate. UDP-N-acetylmuramate + NAD+ <=> UDP-N-acetyl-3-(1-carboxyvinyl)-D-glucosamine + NADH + H+ (R03191, EC 1.3.1.98). Catalysed by UDP-N-acetylmuramate dehydrogenase: MuYL_4791. Alternatively: UDP-N-acetylmuramate + NADP+ <=> UDP-N-acetyl-3-(1-carboxyvinyl)-D-glucosamine + NADPH + H+ (R03192, EC 1.3.1.98). Catalysed by UDP-N-acetylmuramate dehydrogenase: MuYL_4791.

UDP-Glc biosynthesis, Glc => UDP-Glc (module M00549, partly present)
1. alpha-D-Glucose => alpha-D-Glucose 6-phosphate. ATP + alpha-D-Glucose <=> ADP + alpha-D-Glucose 6-phosphate (R01786, EC 2.7.1.2). Catalysed by glucokinase: MuYL_2353. Alternatively: Polyphosphate + alpha-D-Glucose <=> Polyphosphate + alpha-D-Glucose 6-phosphate (R02189, EC 2.7.1.63). Catalysed by polyphosphate glucokinase: MuYL_4755.
2. alpha-D-Glucose 6-phosphate <=> D-Glucose 1-phosphate. D-Glucose 1-phosphate <=> alpha-D-Glucose 6-phosphate (R00959, EC 5.4.2.2). Catalysed by phosphoglucomutase: MuYL_1484.
3. D-Glucose 1-phosphate <=> UDP-glucose. Reaction R00289. No gene is listed for this step.

Further reactions
- 1,6-Anhydro-N-acetyl-beta-muramate => N-Acetylmuramic acid 6-phosphate. ATP + 1,6-Anhydro-N-acetyl-beta-muramate + H2O <=> ADP + N-Acetylmuramic acid 6-phosphate (R12755, EC 2.7.1.170). Catalysed by anhydro-N-acetylmuramic acid kinase: MuYL_0541.
- alpha-D-Galactose => alpha-D-Galactose 1-phosphate. ATP + alpha-D-Galactose <=> ADP + alpha-D-Galactose 1-phosphate (R01092, EC 2.7.1.6). Catalysed by galactokinase: MuYL_3188.
- UDP-glucose <=> UDP-alpha-D-galactose (R00291, EC 5.1.3.2). Catalysed by UDP-glucose 4-epimerase: MuYL_0230, MuYL_3244.
- D-Glucosamine 6-phosphate => D-Fructose 6-phosphate. D-Glucosamine 6-phosphate + H2O <=> D-Fructose 6-phosphate + Ammonia (R00765, EC 3.5.99.6). Catalysed by glucosamine-6-phosphate deaminase: MuYL_0542, MuYL_0705, MuYL_1146.
- Chitin => N-Acetyl-D-glucosamine. Chitin + H2O <=> N-Acetyl-D-glucosamine + Chitin (R01206, EC 3.2.1.14). Catalysed by chitinase: MuYL_3016; basic endochitinase B: MuYL_1916.
- N-Acetyl-D-glucosamine 6-phosphate => D-Glucosamine 6-phosphate. N-Acetyl-D-glucosamine 6-phosphate + H2O <=> D-Glucosamine 6-phosphate + Acetate (R02059, EC 3.5.1.25). Catalysed by N-acetylglucosamine-6-phosphate deacetylase: MuYL_4657.
- D-Glucosaminide => D-Glucosamine. D-Glucosamine + D-Glucosaminide <=> D-Glucosaminide + H2O (R01966, EC 3.2.1.165). Catalysed by exo-1,4-beta-D-glucosaminidase: MuYL_2241.
- Chitin => Chitobiose. Chitin + H2O <=> Chitobiose + Chitin (R02334, EC 3.2.1.14). Catalysed by chitinase: MuYL_3016; basic endochitinase B: MuYL_1916.
- Chitobiose => N-Acetyl-D-glucosamine. Chitobiose + H2O <=> 2 N-Acetyl-D-glucosamine (R00022, EC 3.2.1.52). Catalysed by beta-N-acetylhexosaminidase: MuYL_4254; hexosaminidase: MuYL_0548, MuYL_1188, MuYL_1204, MuYL_2590, MuYL_3512, MuYL_4085, MuYL_4565.
- N-Acetylmuramic acid 6-phosphate <=> N-Acetyl-D-glucosamine 6-phosphate. (R)-Lactate + N-Acetyl-D-glucosamine 6-phosphate <=> N-Acetylmuramic acid 6-phosphate + H2O (R08555, EC 4.2.1.126). Catalysed by N-acetylmuramic acid 6-phosphate etherase: MuYL_3623.
- alpha-D-Glucose 6-phosphate <=> beta-D-Fructose 6-phosphate (R02740, EC 5.3.1.9). Catalysed by glucose-6-phosphate isomerase: MuYL_0568.
- alpha-D-Glucose 6-phosphate <=> D-Fructose 6-phosphate (R13199, EC 5.3.1.9). Catalysed by glucose-6-phosphate isomerase: MuYL_0568.
- D-Glucose 1-phosphate <=> ADP-glucose. ATP + D-Glucose 1-phosphate <=> Diphosphate + ADP-glucose (R00948, EC 2.7.7.27). Catalysed by glucose-1-phosphate adenylyltransferase: MuYL_0836.
- D-Glucose 1-phosphate => dTDP-glucose. dTTP + D-Glucose 1-phosphate <=> Diphosphate + dTDP-glucose (R02328, EC 2.7.7.24). Catalysed by glucose-1-phosphate thymidylyltransferase: MuYL_1777.
- 1,4-beta-D-Xylan => D-Xylose. D-Xylose + 1,4-beta-D-Xylan <=> 1,4-beta-D-Xylan + H2O (R01433, EC 3.2.1.37). Catalysed by xylan 1,4-beta-xylosidase: MuYL_0156, MuYL_3902.
- Arabinan => L-Arabinose. Arabinan + H2O <=> Arabinan + L-Arabinose (R01762, EC 3.2.1.55). Catalysed by alpha-L-arabinofuranosidase: MuYL_1500.
- D-Fructose => D-Fructose 6-phosphate. ATP + D-Fructose <=> ADP + D-Fructose 6-phosphate (R00760, EC 2.7.1.4). Catalysed by fructokinase: MuYL_0913.

Modules complete in this genome
- UDP-GlcA/GalA biosynthesis, UDP-Glc => UDP-GlcA => UDP-GalA (M00999)
- GDP-Man biosynthesis, Fru-6P => GDP-Man (M01000)
